Fatty acid biosynthesis in Izhakiella capsodis

Class: Lipid metabolism. Proteins placed by automatic annotation (unreviewed entries).

Member: enoyl-[acyl-carrier-protein] reductase (NADH) (EC 1.3.1.9). Genes: SAMN05216516_101533 (A0A1I4V3P9)
  a 2,3-saturated acyl-[ACP] + NAD(+) = a (2E)-enoyl-[ACP] + NADH + H(+) [RHEA:10240]
Member: beta-ketoacyl-[acyl-carrier-protein] synthase III (EC 2.3.1.180). Genes: fabH (SAMN05216516_101319, A0A1I4USL6)
  malonyl-[ACP] + acetyl-CoA + H(+) = 3-oxobutanoyl-[ACP] + CO2 + CoA [RHEA:12080]
Member: 3-hydroxyacyl-[acyl-carrier-protein] dehydratase (EC 4.2.1.59); trans-2-decenoyl-[acyl-carrier-protein] isomerase (EC 5.3.3.14). Genes: fabA (SAMN05216516_101238, A0A1I4UP83)
  a (3R)-hydroxyacyl-[ACP] = a (2E)-enoyl-[ACP] + H2O [RHEA:13097]
  (3R)-hydroxydecanoyl-[ACP] = (2E)-decenoyl-[ACP] + H2O [RHEA:41860]
  (2E)-decenoyl-[ACP] = (3Z)-decenoyl-[ACP] [RHEA:23568]
Member: 3-oxoacyl-[acyl-carrier-protein] reductase (EC 1.1.1.100). Genes: SAMN05216516_101321 (A0A1I4UST4)
  a (3R)-hydroxyacyl-[ACP] + NADP(+) = a 3-oxoacyl-[ACP] + NADPH + H(+) [RHEA:17397]
Member: beta-ketoacyl-[acyl-carrier-protein] synthase I (EC 2.3.1.41). Genes: SAMN05216516_10563 (A0A1I4XXD0)
  a fatty acyl-[ACP] + malonyl-[ACP] + H(+) = a 3-oxoacyl-[ACP] + holo-[ACP] + CO2 [RHEA:22836]
  (3Z)-decenoyl-[ACP] + malonyl-[ACP] + H(+) = 3-oxo-(5Z)-dodecenoyl-[ACP] + holo-[ACP] + CO2 [RHEA:54940]
Member: beta-ketoacyl-[acyl-carrier-protein] synthase I (EC 2.3.1.41); beta-ketoacyl-[acyl-carrier-protein] synthase II (EC 2.3.1.179). Genes: SAMN05216516_101323 (A0A1I4USU5)
  a fatty acyl-[ACP] + malonyl-[ACP] + H(+) = a 3-oxoacyl-[ACP] + holo-[ACP] + CO2 [RHEA:22836]
  (9Z)-hexadecenoyl-[ACP] + malonyl-[ACP] + H(+) = 3-oxo-(11Z)-octadecenoyl-[ACP] + holo-[ACP] + CO2 [RHEA:55040]
Member: [acyl-carrier-protein] S-malonyltransferase (EC 2.3.1.39). Genes: SAMN05216516_101320 (A0A1I4USV5)
  holo-[ACP] + malonyl-CoA = malonyl-[ACP] + CoA [RHEA:41792]
Other members. Genes: acpP (SAMN05216516_101322, A0A1I4USS3), SAMN05216516_104109 (A0A1I4XF59), SAMN05216516_10486 (A0A1I4XFA8), SAMN05216516_104245 (A0A1I4XN67)
